Glycogen biosynthesis in Providencia heimbachae ATCC 35613

Class: Glycan biosynthesis. Proteins placed by automatic annotation (unreviewed entries).

Member: glucose-1-phosphate adenylyltransferase (EC 2.7.7.27). Genes: glgC (M998_1690, A0A1B7JWK6)
  alpha-D-glucose 1-phosphate + ATP + H(+) = ADP-alpha-D-glucose + diphosphate [RHEA:12120]
Member: starch synthase (EC 2.4.1.21). Genes: glgA (M998_1691, A0A1B7JWJ4)
  [(1->4)-alpha-D-glucosyl](n) + ADP-alpha-D-glucose = [(1->4)-alpha-D-glucosyl](n+1) + ADP + H(+) [RHEA:18189]
Other members. Genes: glgB (M998_1688, A0A1B7JX31)
